Organism: Spirodela polyrhiza
Source: MapMan bin assignment (MapMan store resource 545)

Genes assigned to this bin (1):
- spipo3g0091900

MapMan bin: RNA processing > pre-RNA splicing > spliceosome-associated non-snRNP MOS4-associated complex (MAC) > associated components > component MAC5
Identifier: 16.1.3.2.1
Parent bin: RNA processing > pre-RNA splicing > spliceosome-associated non-snRNP MOS4-associated complex (MAC) > associated components
